One subsystem of EMBL GEMs Porphyromonas cangingivalis JCM 15983, a genome-scale metabolic model of Porphyromonas cangingivalis JCM 15983: 11 reactions and 2 genes.
The model file names no subsystems; reactions are grouped by the subsystem or pathway that their identifiers have in BiGG, VMH, KEGG or MetaCyc, so a group may be only a fragment of its pathway.

- H2O + Two linked disacharide pentapeptide and tripeptide murein units (uncrosslinked, middle of chain) → D-Alanine + Two linked disacharide tetrapeptide and tripeptide murein units (uncrosslinked, middle of chain) in the periplasm. Murein D,D-carboxypeptidase (murein5p3p) (periplasm) (EC 3.4.16.4), encoded by WP_025837258.1.
- 2 Undecaprenyl-diphospho-N-acetylmuramoyl-(N-acetylglucosamine)-L-ala-D-glu-meso-2,6-diaminopimeloyl-D-ala-D-ala [cytosol] → 2 H+ [cytosol] + 2 Undecaprenyl diphosphate [cytosol] + Two linked disacharide pentapeptide murein units (uncrosslinked, middle of chain) [periplasm]. Murein polymerizing transglycosylase, encoded by WP_051522782.1.
- Two linked disacharide pentapeptide murein units (uncrosslinked, middle of chain) → D-Alanine + Two disacharide linked murein units, pentapeptide crosslinked tetrapeptide (A2pm->D-ala) (middle of chain) in the periplasm. Murein crosslinking transpeptidase 1A:(A2pm->D-ala) (periplasm), no gene assigned.
- H2O + Two disacharide linked murein units, pentapeptide crosslinked tetrapeptide (A2pm->D-ala) (middle of chain) → D-Alanine + Two disacharide linked murein units, tetrapeptide corsslinked tetrapeptide (A2pm->D-ala) (middle of chain) in the periplasm. Murein D,D-carboxypeptidase (murein5px4p) (periplasm) (EC 3.4.16.4), encoded by WP_025837258.1.
- Two linked disacharide pentapeptide murein units (uncrosslinked, middle of chain) → D-Alanyl-D-alanine + Two disacharide linked murein units, pentapeptide corsslinked tripeptide (A2pm->A2pm) (middle of chain) in the periplasm. Murein crosslinking transpeptidase 1B:(A2pm->A2pm) (periplasm), no gene assigned.
- H2O + Two disacharide linked murein units, pentapeptide corsslinked tripeptide (A2pm->A2pm) (middle of chain) → D-Alanyl-D-alanine + Two disacharide linked murein units, tripeptide crosslinked tripeptide (A2pm->A2pm) (middle of chain) in the periplasm. Murein L,D-carboxypeptidase (murein5px3p) (periplasm) (EC 3.4.17.13), no gene assigned.
- H2O + Two linked disacharide pentapeptide murein units (uncrosslinked, middle of chain) → D-Alanine + Two linked disacharide pentapeptide and tetrapeptide murein units (uncrosslinked, middle of chain) in the periplasm. Murein D,D-carboxypeptidase (murein5p5p) (periplasm) (EC 3.4.16.4), encoded by WP_025837258.1.
- H2O + Two linked disacharide pentapeptide and tetrapeptide murein units (uncrosslinked, middle of chain) → D-Alanine + Two linked disacharide tetrapeptide murein units (uncrosslinked, middle of chain) in the periplasm. Murein D,D-carboxypeptidase (murein5p4p) (periplasm) (EC 3.4.16.4), encoded by WP_025837258.1.
- Undecaprenyl-diphospho-N-acetylmuramoyl-(N-acetylglucosamine)-L-ala-D-glu-meso-2,6-diaminopimeloyl-D-ala-D-ala [cytosol] + Two linked disacharide pentapeptide murein units (uncrosslinked, middle of chain) [periplasm] → H+ [cytosol] + Undecaprenyl diphosphate [cytosol] + Three linked disacharide pentapeptide murein units (uncrosslinked, middle of chain) [periplasm]. Murein polymerizing transglycosylase 2 (three linked units), no gene assigned.
- Three linked disacharide pentapeptide murein units (uncrosslinked, middle of chain) → 2 D-Alanine + Three disacharide linked murein units (pentapeptide crosslinked tetrapeptide (A2pm->D-ala) tetrapeptide corsslinked tetrapeptide (A2pm->D-ala)) (middle of chain) in the periplasm. Murein crosslinking transpeptidase 1A:(A2pm->D-ala) (periplasm), no gene assigned.
- H2O + Three disacharide linked murein units (pentapeptide crosslinked tetrapeptide (A2pm->D-ala) tetrapeptide corsslinked tetrapeptide (A2pm->D-ala)) (middle of chain) → D-Alanine + Three disacharide linked murein units (tetrapeptide crosslinked tetrapeptide (A2pm->D-ala) & tetrapeptide corsslinked tetrapeptide (A2pm->D-ala)) (middle of chain) in the periplasm. Murein D,D-carboxypeptidase (murein5px4px4p) (periplasm) (EC 3.4.16.4), encoded by WP_025837258.1.

Genes: WP_025837258.1, WP_051522782.1

Subsystem: Murein Biosynthesis